Organism: Fragaria vesca
Source: MapMan bin assignment (PLAZA 5.0)

Nucleobase cation transporter (1):
FvH4_6g17170

MapMan bin: Solute transport > carrier-mediated transport > APC superfamily > NCS-1 family
Identifier: 24.2.3.2
Parent bin: Solute transport > carrier-mediated transport > APC superfamily
Child terms with annotated genes: Solute transport > carrier-mediated transport > APC superfamily > NCS-1 family > nucleobase cation transporter (PLUTO) (1)
